1,4-dihydroxy-2-naphthoate biosynthesis in Ulvibacterium marinum

Class: Quinol/quinone metabolism. Proteins placed by automatic annotation (unreviewed entries).

Sub-pathway: 1,4-dihydroxy-2-naphthoate from chorismate
Step 2 of 7: 2-succinyl-5-enolpyruvyl-6-hydroxy-3-cyclohexene-1-carboxylic-acid synthase (EC 2.2.1.9). Genes: menD (D7Z94_11085, A0A3B0CCL0)
  isochorismate + 2-oxoglutarate + H(+) = 5-enolpyruvoyl-6-hydroxy-2-succinyl-cyclohex-3-ene-1-carboxylate + CO2 [RHEA:25593]
Step 6 of 7: 1,4-dihydroxy-2-naphthoyl-CoA synthase (EC 4.1.3.36). Genes: menB (D7Z94_09090, A0A3B0C8Q2)
  2-succinylbenzoyl-CoA + H(+) = 1,4-dihydroxy-2-naphthoyl-CoA + H2O [RHEA:26562]
